Pathway: Terpenoid backbone biosynthesis - Clarias gariepinus (North African catfish)
KEGG pathway cgar00900
Organism: Clarias gariepinus (North African catfish) (Eukaryotes > Animals > Fishes > Siluriformes)
Genes are placed on KEGG's reference pathway by orthology. The organism may not use every step.
Class: Metabolism > Metabolism of terpenoids and polyketides

[C5 isoprenoid biosynthesis, mevalonate pathway (module M00095, complete in this genome)]
1) Acetyl-CoA <=> Acetoacetyl-CoA. 2 Acetyl-CoA <=> CoA + Acetoacetyl-CoA (R00238, EC 2.3.1.9). Catalysed by acetyl-CoA C-acetyltransferase: acat2 (128514695), acat1 (128545373).
2) Acetoacetyl-CoA + Acetyl-CoA => (S)-3-Hydroxy-3-methylglutaryl-CoA. (S)-3-Hydroxy-3-methylglutaryl-CoA + CoA <=> Acetyl-CoA + H2O + Acetoacetyl-CoA (R01978, EC 2.3.3.10). Catalysed by hydroxymethylglutaryl-CoA synthase: hmgcs1 (128505720).
3) (S)-3-Hydroxy-3-methylglutaryl-CoA => (R)-Mevalonate. (R)-Mevalonate + CoA + 2 NADP+ <=> (S)-3-Hydroxy-3-methylglutaryl-CoA + 2 NADPH + 2 H+ (R02082, EC 1.1.1.34). Catalysed by hydroxymethylglutaryl-CoA reductase (NADPH): hmgcrb (128507318), hmgcra (128508941).
4) (R)-Mevalonate => (R)-5-Phosphomevalonate. ATP + (R)-Mevalonate <=> ADP + (R)-5-Phosphomevalonate (R02245, EC 2.7.1.36). Catalysed by mevalonate kinase: mvk (128509172).
5) (R)-5-Phosphomevalonate => (R)-5-Diphosphomevalonate. ATP + (R)-5-Phosphomevalonate <=> ADP + (R)-5-Diphosphomevalonate (R03245, EC 2.7.4.2). Catalysed by phosphomevalonate kinase: pmvk (128513184).
6) (R)-5-Diphosphomevalonate => Isopentenyl diphosphate. ATP + (R)-5-Diphosphomevalonate <=> ADP + Orthophosphate + Isopentenyl diphosphate + CO2 (R01121, EC 4.1.1.33). Catalysed by diphosphomevalonate decarboxylase: mvda (128527971).
7) Isopentenyl diphosphate <=> Dimethylallyl diphosphate (R01123, EC 5.3.3.2). Catalysed by isopentenyl-diphosphate Delta-isomerase: idi1 (128520040).

[C10-C20 isoprenoid biosynthesis, non-plant eukaryotes (module M00367, complete in this genome)]
1) Dimethylallyl diphosphate + Isopentenyl diphosphate => Geranyl diphosphate. Dimethylallyl diphosphate + Isopentenyl diphosphate <=> Diphosphate + Geranyl diphosphate (R01658, EC 2.5.1.1). Catalysed by farnesyl diphosphate synthase: fdps (128519904); geranylgeranyl diphosphate synthase, type III: ggps1 (128529471).
2) Geranyl diphosphate + Isopentenyl diphosphate => trans,trans-Farnesyl diphosphate. Geranyl diphosphate + Isopentenyl diphosphate <=> Diphosphate + trans,trans-Farnesyl diphosphate (R02003, EC 2.5.1.10). Catalysed by farnesyl diphosphate synthase: fdps; geranylgeranyl diphosphate synthase, type III: ggps1.
3) trans,trans-Farnesyl diphosphate + Isopentenyl diphosphate => Geranylgeranyl diphosphate. trans,trans-Farnesyl diphosphate + Isopentenyl diphosphate <=> Diphosphate + Geranylgeranyl diphosphate (R02061, EC 2.5.1.29). Catalysed by geranylgeranyl diphosphate synthase, type III: ggps1.

[Further reactions]
* trans,trans-Farnesyl diphosphate => ditrans,polycis-Polyprenyl diphosphate. trans,trans-Farnesyl diphosphate + n Isopentenyl diphosphate <=> ditrans,polycis-Polyprenyl diphosphate + n Diphosphate (R05556, EC 2.5.1.87). Catalysed by ditrans,polycis-polyprenyl diphosphate synthase: dhdds (128513887); dehydrodolichyl diphosphate syntase complex subunit NUS1: nus1 (128514701).
* trans,trans-Farnesyl diphosphate => all-trans-Decaprenyl diphosphate. trans,trans-Farnesyl diphosphate + 7 Isopentenyl diphosphate <=> all-trans-Decaprenyl diphosphate + 7 Diphosphate (R09249, EC 2.5.1.91). Catalysed by decaprenyl-diphosphate synthase subunit 1: pdss1 (128519924); decaprenyl-diphosphate synthase subunit 2: pdss2 (128529421).
* trans,trans-Farnesyl diphosphate => S-Farnesyl protein. trans,trans-Farnesyl diphosphate + Protein-cysteine <=> S-Farnesyl protein + Diphosphate (R09844, EC 2.5.1.58). Catalysed by protein farnesyltransferase subunit beta: fntb (128514980); protein farnesyltransferase/geranylgeranyltransferase type-1 subunit alpha: fnta (128531311).
* S-Farnesyl protein => Protein C-terminal S-farnesyl-L-cysteine. S-Farnesyl protein + H2O <=> Protein C-terminal S-farnesyl-L-cysteine + Peptide (R09845, EC 3.4.24.84). Catalysed by STE24 endopeptidase: zmpste24 (128535807); intramembrane prenyl-peptidase: rce1a (128530768).
* Protein C-terminal S-farnesyl-L-cysteine => Protein C-terminal S-farnesyl-L-cysteine methyl ester. S-Adenosyl-L-methionine + Protein C-terminal S-farnesyl-L-cysteine <=> S-Adenosyl-L-homocysteine + Protein C-terminal S-farnesyl-L-cysteine methyl ester (R04496, EC 2.1.1.100). Catalysed by protein-S-isoprenylcysteine O-methyltransferase: icmt (128510820).
* Farnesylcysteine => 2-trans,6-trans-Farnesal. Farnesylcysteine + Oxygen + H2O <=> 2-trans,6-trans-Farnesal + L-Cysteine + Hydrogen peroxide (R09562, EC 1.8.3.5, 1.8.3.6). Catalysed by prenylcysteine oxidase / farnesylcysteine lyase: pcyox1 (128545592), 128545593.

[Modules complete in this genome]
* C10-C20 isoprenoid biosynthesis, non-plant eukaryotes (M00367)
* C5 isoprenoid biosynthesis, mevalonate pathway (M00095)
